Pathway: Apoptosis - fly - Photinus pyralis (common eastern firefly)
KEGG pathway ppyr04214
Organism: Photinus pyralis (common eastern firefly) (Eukaryotes > Animals > Insects > Coleoptera)
Projected from a reference pathway through KEGG orthologs, so not all of it need apply to this organism.
Class: Cellular Processes > Cell growth and death

Interactions and regulation (reference wiring, genes placed by orthology):
- EcR induces expression of 116175936 [DRONC]/116176389 [DRONC], 116163782 [ELF1_2_4], br and Eip93F.
- Eip93F induces expression of Dark and 116175936 [DRONC]/116176389 [DRONC].
- br induces expression of 116175936 [DRONC]/116176389 [DRONC].
- 116170501 [BUFFY] inhibits Drp1.
- 116170501 [BUFFY] indirectly inhibits Dark.
- Dark activates 116175936 [DRONC]/116176389 [DRONC].
- 116165635 [EIF2AK3] activates crc.
- Egfr activates 116166942 [KRAS]/116166954 [KRAS].
- 116166942 [KRAS]/116166954 [KRAS] activates 116163476 [BRAF]/116170104 [BRAF].
- 116163476 [BRAF]/116170104 [BRAF] activates rl.
- Traf4 activates 116163906 [MAP3K5].
- 116163906 [MAP3K5] indirectly activates bsk.
- wgn activates 116168474 [TRAF6]/116181859 [TRAF6].
- 116168474 [TRAF6]/116181859 [TRAF6] activates the complex of Tab2 + 116161311 [MAP3K7].
- 116161311 [MAP3K7] activates 116163149 [MAP2K7] by phosphorylation.
- 116163149 [MAP2K7] activates bsk by phosphorylation.
- puc inhibits bsk.

Genes:
- 116175714: nascent polypeptide-associated complex subunit beta [K01527]
- Dark (116163092): apoptotic protease-activating factor [K02084]
- br (116177573): broad-complex core protein [K02174]
- 116168474: TNF receptor-associated factor 6-like [K03175; EC 2.3.2.27]
- 116181859: TNF receptor-associated factor 6-like [K03175; EC 2.3.2.27]
- eIF5 (116169827): translation initiation factor 5 [K03262]
- 116166810: peroxiredoxin 2/4 [K03386; EC 1.11.1.24]
- Egfr (116173497): epidermal growth factor receptor [K04361; EC 2.7.10.1]
- 116163476: raf homolog serine/threonine-protein kinase Raf-like [K04365; EC 2.7.11.1]
- 116170104: raf homolog serine/threonine-protein kinase Raf-like [K04365; EC 2.7.11.1]
- rl (116176439): mitogen-activated protein kinase 1 isoform X1 [K04371; EC 2.7.11.24]
- crc (116179953): cyclic AMP-dependent transcription factor ATF-4 [K04374]
- Tab2 (116167305): TAK1-binding protein 2 [K04404]
- hpo (116181432): serine/threonine kinase 3 [K04412]
- 116163906: mitogen-activated protein kinase kinase kinase 5 [K04426; EC 2.7.11.25]
- 116161311: mitogen-activated protein kinase kinase kinase 7 [K04427; EC 2.7.11.25]
- 116163149: mitogen-activated protein kinase kinase 7 [K04431; EC 2.7.12.2]
- bsk (116178567): stress-activated protein kinase JNK isoform X1 [K04440; EC 2.7.11.24]
- AIF (116168983): apoptosis-inducing factor 1 [K04727; EC 1.-.-.-]
- tefu (116177601): serine-protein kinase ATM [K04728; EC 2.7.11.1]
- 116165418: transmembrane GTPase Marf-like [K06030; EC 3.6.5.-]
- 116175610: transmembrane GTPase Marf-like [K06030; EC 3.6.5.-]
- 116178062: serine/threonine-protein kinase ATR-like [K06640; EC 2.7.11.1]
- 116179287: serine/threonine-protein kinase ATR-like [K06640; EC 2.7.11.1]
- 116161018: lamin B [K07611]
- 116166942: ras-like protein 1 [K07827]
- 116166954: ras-like protein 1 [K07827]
- Miro (116175829): mitochondrial Rho GTPase isoform X1 [K07870; EC 3.6.5.-]
- 116174181: cytochrome c-like [K08738]
- 116163033: serine/threonine-protein kinase LATS1/2 [K08791; EC 2.7.11.1]
- 116165635: eukaryotic translation initiation factor 2-alpha kinase 3 [K08860; EC 2.7.11.1]
- 116163782: E74-like factor 1/2/4 [K09428]
- Traf4 (116177176): TNF receptor-associated factor 4 [K09848]
- Bruce (116171215): baculoviral IAP repeat-containing protein 6 (apollon) [K10586; EC 2.3.2.23]
- EcR (116175901): ecdysone receptor [K14034]
- wgn (116167933): wengen [K16679]
- sav (116182382): scaffold protein salvador [K16686]
- Drp1 (116170518): dynamin-1-like protein isoform X1 [K17065; EC 3.6.5.5]
- 116175936: caspase-7-like [K20009; EC 3.4.22.-]
- 116176389: caspase Dronc-like [K20009; EC 3.4.22.-]
- Eip93F (116177153): ecdysone-induced protein 93F, isoform B [K20015]
- 116170501: Bcl-2 family protein [K20017]
- puc (116165320): dual specificity protein phosphatase 10 [K20216; EC 3.1.3.16, 3.1.3.48]
- Parp1 (116161645): poly [ADP-ribose] polymerase [K24070; EC 2.4.2.30]
